AGORA2 Eggerthella lenta AN51LG: Glycerophospholipid metabolism (part 1 of 2)
Organism: Eggerthella lenta AN51LG
149 reactions and 50 genes.

1. 14-methyl-hexa-decanoyl-ACP[acyl-carrier-protein] transferase, EC 2.3.1.180
   14-methyl-hexa-decanoyl-ACP + CoA <=> acyl carrier protein + fa12coa,Anteiso-C17:0 CoA Anteisoheptadecanoyl-CoA  (cytosol)
   Genes: Eggerthella_lenta_AN51LG.CDS.1101_CDS or Eggerthella_lenta_AN51LG.CDS.1101

2. 2-methylbutanoyl-CoA[acyl-carrier-protein] transferase, EC 2.3.1.180
   2-methylbutanoyl-CoA(4-) + acyl carrier protein <=> 2-methylbutanoyl-ACP,2-methylbutyryl-ACP + CoA  (cytosol)
   Genes: Eggerthella_lenta_AN51LG.CDS.1101 or Eggerthella_lenta_AN51LG.CDS.1101_CDS

3. 12-methyl-tetra-decanoyl-ACP[acyl-carrier-protein] transferase, EC 2.3.1.180
   12-methyl-tetra-decanoyl-ACP + CoA <=> acyl carrier protein + fa4coa,Anteiso-C15:0 CoA Anteisopentadecanoyl-CoA  (cytosol)
   Genes: Eggerthella_lenta_AN51LG.CDS.1101_CDS or Eggerthella_lenta_AN51LG.CDS.1101

4. 2-methylpropionyl-CoA[acyl-carrier-protein] transferase, EC 2.3.1.180
   acyl carrier protein + isobutyryl-CoA(4-) <=> 2-methylpropionyl-ACP,isobutyryl-ACP + CoA  (cytosol)
   Genes: Eggerthella_lenta_AN51LG.CDS.1101 or Eggerthella_lenta_AN51LG.CDS.1101_CDS

5. 14-methyl-pentadecanoyl-ACP[acyl-carrier-protein] transferase, EC 2.3.1.180
   14-methyl-pentadecanoyl-ACP + CoA <=> acyl carrier protein + fa6coa,Iso-C16:0 CoA Isohexadecanoyl-CoA  (cytosol)
   Genes: Eggerthella_lenta_AN51LG.CDS.1101 or Eggerthella_lenta_AN51LG.CDS.1101_CDS

6. 15-methyl-hexa-decanoyl-ACP[acyl-carrier-protein] transferase, EC 2.3.1.180
   15-methyl-hexa-decanoyl-ACP + CoA <=> acyl carrier protein + fa11coa, Iso-C17:0 CoA Isoheptadecanoyl-CoA  (cytosol)
   Genes: Eggerthella_lenta_AN51LG.CDS.1101_CDS or Eggerthella_lenta_AN51LG.CDS.1101

7. 13-methyl-tetra-decanoyl-ACP[acyl-carrier-protein] transferase, EC 2.3.1.180
   13-methyl-tetra-decanoyl-ACP + CoA <=> acyl carrier protein + fa3coa,Iso-C15:0 CoA Isopentadecanoyl-CoA  (cytosol)
   Genes: Eggerthella_lenta_AN51LG.CDS.1101 or Eggerthella_lenta_AN51LG.CDS.1101_CDS

8. 12-methyl-tridecanoyl-ACP[acyl-carrier-protein] transferase, EC 2.3.1.180
   12-methyl-tridecanoyl-ACP + CoA <=> acyl carrier protein + fa1coa,Iso-C14:0 CoA Isotetradecanoyl-CoA  (cytosol)
   Genes: Eggerthella_lenta_AN51LG.CDS.1101_CDS or Eggerthella_lenta_AN51LG.CDS.1101

9. 3-methylbutanoyl-CoA[acyl-carrier-protein] transferase, EC 2.3.1.180
   acyl carrier protein + Isovaleryl-CoA <=> 3-methylbutanoyl-ACP,isovaleryl-ACP + CoA  (cytosol)
   Genes: Eggerthella_lenta_AN51LG.CDS.1101_CDS or Eggerthella_lenta_AN51LG.CDS.1101

10. hexadecanoyl-ACP[acyl-carrier-protein] transferase, EC 2.3.1.180
   CoA + Palmitoyl-ACP (n-C16:0ACP) <=> acyl carrier protein + Palmitoyl-CoA (n-C16:0CoA)  (cytosol)
   Genes: Eggerthella_lenta_AN51LG.CDS.1101_CDS or Eggerthella_lenta_AN51LG.CDS.1101

11. stearyl-ACP[acyl-carrier-protein] transferase, EC 2.3.1.180
   CoA + Octadecanoyl-ACP (n-C18:0ACP) <=> acyl carrier protein + Stearoyl-CoA (n-C18:0CoA)  (cytosol)
   Genes: Eggerthella_lenta_AN51LG.CDS.1101_CDS or Eggerthella_lenta_AN51LG.CDS.1101

12. tetradecanoyl-ACP[acyl-carrier-protein] transferase, EC 2.3.1.180
   CoA + Myristoyl-ACP (n-C14:0ACP) <=> acyl carrier protein + Tetradecanoyl-CoA (n-C14:0CoA)  (cytosol)
   Genes: Eggerthella_lenta_AN51LG.CDS.1101 or Eggerthella_lenta_AN51LG.CDS.1101_CDS

13. myristoyl-1-acylglycerol-3-phosphate O-acyltransferase, EC 2.3.1.51
   1-tetradecanoyl-sn-glycerol 3-phosphate + Tetradecanoyl-CoA (n-C14:0CoA) => CoA + 1,2-ditetradecanoyl-sn-glycerol 3-phosphate  (cytosol)
   Genes: Eggerthella_lenta_AN51LG.CDS.235_CDS or Eggerthella_lenta_AN51LG.CDS.235

14. CDP-diacylglycerol synthetase (n-C14:0), EC 2.7.7.41
   CTP + H+ + 1,2-ditetradecanoyl-sn-glycerol 3-phosphate => CDP-1,2-ditetradecanoylglycerol + Diphosphate  (cytosol)
   Genes: Eggerthella_lenta_AN51LG.CDS.1465 or Eggerthella_lenta_AN51LG.CDS.1465_CDS

15. Phosphatidylglycerol synthase (n-C14:0), EC 2.7.8.5
   CDP-1,2-ditetradecanoylglycerol + Glycerol 3-phosphate => CMP + H+ + Phosphatidylglycerophosphate (ditetradecanoyl, n-C14:0)  (cytosol)
   Genes: Eggerthella_lenta_AN51LG.CDS.15_CDS or Eggerthella_lenta_AN51LG.CDS.1030_CDS or Eggerthella_lenta_AN51LG.CDS.1030 or Eggerthella_lenta_AN51LG.CDS.15

16. stearoyl-1-acylglycerol-3-phosphate O-acyltransferase, EC 2.3.1.51
   1-octadecanoyl-sn-glycerol 3-phosphate + Stearoyl-CoA (n-C18:0CoA) => CoA + 1,2-dioctadecanoyl-sn-glycerol 3-phosphate  (cytosol)
   Genes: Eggerthella_lenta_AN51LG.CDS.235_CDS or Eggerthella_lenta_AN51LG.CDS.235

17. CDP-diacylglycerol synthetase (n-C18:0), EC 2.7.7.41
   CTP + H+ + 1,2-dioctadecanoyl-sn-glycerol 3-phosphate => CDP-1,2-dioctadecanoylglycerol + Diphosphate  (cytosol)
   Genes: Eggerthella_lenta_AN51LG.CDS.1465_CDS or Eggerthella_lenta_AN51LG.CDS.1465

18. Phosphatidylglycerol synthase (n-C18:0), EC 2.7.8.5
   CDP-1,2-dioctadecanoylglycerol + Glycerol 3-phosphate => CMP + H+ + Phosphatidylglycerophosphate (dioctadecanoyl, n-C18:0)  (cytosol)
   Genes: Eggerthella_lenta_AN51LG.CDS.15_CDS or Eggerthella_lenta_AN51LG.CDS.1030_CDS or Eggerthella_lenta_AN51LG.CDS.15 or Eggerthella_lenta_AN51LG.CDS.1030

19. phosphatidylglycerol phosphate phosphatase (n-C18:0), EC 3.1.3.27
   H2O + Phosphatidylglycerophosphate (dioctadecanoyl, n-C18:0) => Phosphatidylglycerol (dioctadecanoyl, n-C18:0) + phosphate  (cytosol)

20. stearoyl-cardiolipin synthase, EC 2.7.8.-
   2 Phosphatidylglycerol (dioctadecanoyl, n-C18:0) <=> cardiolipin (tetraoctadecanoyl, n-C18:0) + Glycerol  (cytosol)

21. anteisoheptadecanoyl-cardiolipin synthase, EC 2.7.8.-
   2 Phosphatidylglycerol (14-methyl-hexadecanoyl, anteiso-C17) <=> cardiolipin (14-methyl-hexadecanoyl, anteiso-C17) + Glycerol  (cytosol)

22. isoheptadecanoyl-cardiolipin synthase, EC 2.7.8.-
   2 Phosphatidylglycerol (15-methyl-hexadecanoyl, iso-C17) <=> cardiolipin (15-methyl-hexadecanoyl, iso-C17) + Glycerol  (cytosol)

23. Glycerol Kinase, EC 2.7.1.30
   ATP + Glycerol => ADP + Glycerol 3-phosphate + H+  (cytosol)
   Genes: Eggerthella_lenta_AN51LG.CDS.1667 or Eggerthella_lenta_AN51LG.CDS.1667_CDS

24. glycerol-3-phosphate acyltransferase (C12:0), EC 2.3.1.15
   Dodecanoyl-ACP (n-C12:0ACP) + Glycerol 3-phosphate => 1-acyl-sn-glycerol 3-phosphate(2-) + acyl carrier protein  (cytosol)
   Genes: (Eggerthella_lenta_AN51LG.CDS.231 or Eggerthella_lenta_AN51LG.CDS.231_CDS) and (Eggerthella_lenta_AN51LG.CDS.200_CDS or Eggerthella_lenta_AN51LG.CDS.200)

25. 1-tetradecanoyl-sn-glycerol 3-phosphate O-acyltransferase (n-C12:0), EC 2.3.1.51
   1-acyl-sn-glycerol 3-phosphate(2-) + Dodecanoyl-ACP (n-C12:0ACP) => acyl carrier protein + 1,2-didodecanoyl-sn-glycerol 3-phosphate  (cytosol)
   Genes: Eggerthella_lenta_AN51LG.CDS.235 or Eggerthella_lenta_AN51LG.CDS.235_CDS

26. CDP-diacylglycerol synthetase (n-C12:0), EC 2.7.7.41
   CTP + H+ + 1,2-didodecanoyl-sn-glycerol 3-phosphate => CDP-1,2-didodecanoylglycerol + Diphosphate  (cytosol)
   Genes: Eggerthella_lenta_AN51LG.CDS.1465_CDS or Eggerthella_lenta_AN51LG.CDS.1465

27. Phosphatidylglycerol synthase (n-C12:0), EC 2.7.8.5
   CDP-1,2-didodecanoylglycerol + Glycerol 3-phosphate => CMP + H+ + Phosphatidylglycerophosphate (didodecanoyl, n-C12:0)  (cytosol)
   Genes: Eggerthella_lenta_AN51LG.CDS.15_CDS or Eggerthella_lenta_AN51LG.CDS.1030_CDS or Eggerthella_lenta_AN51LG.CDS.1030 or Eggerthella_lenta_AN51LG.CDS.15

28. Lysophospholipase L1 (2-acylglycerophosphotidate, n-C12:0), EC 3.1.1.5
   1-acyl-sn-glycerol 3-phosphate(2-) + H2O => laurate + Glycerol 3-phosphate + H+  (cytosol)
   Genes: Eggerthella_lenta_AN51LG.CDS.1668_CDS or Eggerthella_lenta_AN51LG.CDS.3173_CDS or Eggerthella_lenta_AN51LG.CDS.3173 or Eggerthella_lenta_AN51LG.CDS.1668

29. glycerol-3-phosphate acyltransferase (C14:0), EC 2.3.1.15
   Glycerol 3-phosphate + Myristoyl-ACP (n-C14:0ACP) => 1-tetradecanoyl-sn-glycerol 3-phosphate + acyl carrier protein  (cytosol)
   Genes: (Eggerthella_lenta_AN51LG.CDS.231 or Eggerthella_lenta_AN51LG.CDS.231_CDS) and (Eggerthella_lenta_AN51LG.CDS.200_CDS or Eggerthella_lenta_AN51LG.CDS.200)

30. 1-tetradecanoyl-sn-glycerol 3-phosphate O-acyltransferase (n-C14:0), EC 2.3.1.51
   1-tetradecanoyl-sn-glycerol 3-phosphate + Myristoyl-ACP (n-C14:0ACP) => acyl carrier protein + 1,2-ditetradecanoyl-sn-glycerol 3-phosphate  (cytosol)
   Genes: Eggerthella_lenta_AN51LG.CDS.235_CDS or Eggerthella_lenta_AN51LG.CDS.235

31. Lysophospholipase L1 (2-acylglycerophosphotidate, n-C14:0), EC 3.1.1.5
   1-tetradecanoyl-sn-glycerol 3-phosphate + H2O => Glycerol 3-phosphate + H+ + tetradecanoate (n-C14:0)  (cytosol)
   Genes: Eggerthella_lenta_AN51LG.CDS.1668_CDS or Eggerthella_lenta_AN51LG.CDS.3173_CDS or Eggerthella_lenta_AN51LG.CDS.3173 or Eggerthella_lenta_AN51LG.CDS.1668

32. glycerol-3-phosphate acyltransferase (C14:1), EC 2.3.1.15
   Glycerol 3-phosphate + cis-tetradec-7-enoyl-[acyl-carrier protein] (n-C14:1) => 1-tetradec-7-enoyl-sn-glycerol 3-phosphate + acyl carrier protein  (cytosol)
   Genes: (Eggerthella_lenta_AN51LG.CDS.231 or Eggerthella_lenta_AN51LG.CDS.231_CDS) and (Eggerthella_lenta_AN51LG.CDS.200 or Eggerthella_lenta_AN51LG.CDS.200_CDS)

33. 1-tetradec-7-enoyl-sn-glycerol 3-phosphate O-acyltransferase (n-C14:1), EC 2.3.1.51
   1-tetradec-7-enoyl-sn-glycerol 3-phosphate + cis-tetradec-7-enoyl-[acyl-carrier protein] (n-C14:1) => acyl carrier protein + 1,2-ditetradec-7-enoyl-sn-glycerol 3-phosphate  (cytosol)
   Genes: Eggerthella_lenta_AN51LG.CDS.235_CDS or Eggerthella_lenta_AN51LG.CDS.235

34. CDP-diacylglycerol synthetase (n-C14:1), EC 2.7.7.41
   CTP + H+ + 1,2-ditetradec-7-enoyl-sn-glycerol 3-phosphate => CDP-1,2-ditetradec-7-enoylglycerol + Diphosphate  (cytosol)
   Genes: Eggerthella_lenta_AN51LG.CDS.1465 or Eggerthella_lenta_AN51LG.CDS.1465_CDS

35. Phosphatidylglycerol synthase (n-C14:1), EC 2.7.8.5
   CDP-1,2-ditetradec-7-enoylglycerol + Glycerol 3-phosphate => CMP + H+ + Phosphatidylglycerophosphate (ditetradec-7-enoyl, n-C14:1)  (cytosol)
   Genes: Eggerthella_lenta_AN51LG.CDS.15 or Eggerthella_lenta_AN51LG.CDS.1030 or Eggerthella_lenta_AN51LG.CDS.1030_CDS or Eggerthella_lenta_AN51LG.CDS.15_CDS

36. Lysophospholipase L1 (2-acylglycerophosphotidate, n-C14:1), EC 3.1.1.5
   1-tetradec-7-enoyl-sn-glycerol 3-phosphate + H2O => Glycerol 3-phosphate + H+ + tetradecenoate (n-C14:1)  (cytosol)
   Genes: Eggerthella_lenta_AN51LG.CDS.1668_CDS or Eggerthella_lenta_AN51LG.CDS.3173_CDS or Eggerthella_lenta_AN51LG.CDS.1668 or Eggerthella_lenta_AN51LG.CDS.3173

37. glycerol-3-phosphate acyltransferase (C16:0), EC 2.3.1.15
   Glycerol 3-phosphate + Palmitoyl-ACP (n-C16:0ACP) => 1-hexadecanoyl-sn-glycerol 3-phosphate + acyl carrier protein  (cytosol)
   Genes: (Eggerthella_lenta_AN51LG.CDS.231 or Eggerthella_lenta_AN51LG.CDS.231_CDS) and (Eggerthella_lenta_AN51LG.CDS.200 or Eggerthella_lenta_AN51LG.CDS.200_CDS)

38. palmitoyl-1-acylglycerol-3-phosphate O-acyltransferase, EC 2.3.1.51
   1-hexadecanoyl-sn-glycerol 3-phosphate + Palmitoyl-CoA (n-C16:0CoA) => CoA + 1,2-dihexadecanoyl-sn-glycerol 3-phosphate  (cytosol)
   Genes: Eggerthella_lenta_AN51LG.CDS.235_CDS or Eggerthella_lenta_AN51LG.CDS.235

39. CDP-diacylglycerol synthetase (n-C16:0), EC 2.7.7.41
   CTP + H+ + 1,2-dihexadecanoyl-sn-glycerol 3-phosphate => CDP-1,2-dihexadecanoylglycerol + Diphosphate  (cytosol)
   Genes: Eggerthella_lenta_AN51LG.CDS.1465 or Eggerthella_lenta_AN51LG.CDS.1465_CDS

40. Phosphatidylglycerol synthase (n-C16:0), EC 2.7.8.5
   CDP-1,2-dihexadecanoylglycerol + Glycerol 3-phosphate => CMP + H+ + Phosphatidylglycerophosphate (dihexadecanoyl, n-C16:0)  (cytosol)
   Genes: Eggerthella_lenta_AN51LG.CDS.1030_CDS or Eggerthella_lenta_AN51LG.CDS.1030 or Eggerthella_lenta_AN51LG.CDS.15 or Eggerthella_lenta_AN51LG.CDS.15_CDS

41. 1-hexadecanoyl-sn-glycerol 3-phosphate O-acyltransferase (n-C16:0), EC 2.3.1.51
   1-hexadecanoyl-sn-glycerol 3-phosphate + Palmitoyl-ACP (n-C16:0ACP) => acyl carrier protein + 1,2-dihexadecanoyl-sn-glycerol 3-phosphate  (cytosol)
   Genes: Eggerthella_lenta_AN51LG.CDS.235 or Eggerthella_lenta_AN51LG.CDS.235_CDS

42. Lysophospholipase L1 (2-acylglycerophosphotidate, n-C16:0), EC 3.1.1.5
   1-hexadecanoyl-sn-glycerol 3-phosphate + H2O => Glycerol 3-phosphate + H+ + Hexadecanoate (n-C16:0)  (cytosol)
   Genes: Eggerthella_lenta_AN51LG.CDS.3173_CDS or Eggerthella_lenta_AN51LG.CDS.1668 or Eggerthella_lenta_AN51LG.CDS.3173 or Eggerthella_lenta_AN51LG.CDS.1668_CDS

43. glycerol-3-phosphate acyltransferase (C16:1), EC 2.3.1.15
   Glycerol 3-phosphate + cis-hexadec-9-enoyl-[acyl-carrier protein] (n-C16:1) => 1-hexadec-9-enoyl-sn-glycerol 3-phosphate + acyl carrier protein  (cytosol)
   Genes: (Eggerthella_lenta_AN51LG.CDS.231 or Eggerthella_lenta_AN51LG.CDS.231_CDS) and (Eggerthella_lenta_AN51LG.CDS.200 or Eggerthella_lenta_AN51LG.CDS.200_CDS)

44. 1-hexadec-7-enoyl-sn-glycerol 3-phosphate O-acyltransferase (n-C16:1), EC 2.3.1.51
   1-hexadec-9-enoyl-sn-glycerol 3-phosphate + cis-hexadec-9-enoyl-[acyl-carrier protein] (n-C16:1) => acyl carrier protein + 1,2-dihexadec-9-enoyl-sn-glycerol 3-phosphate  (cytosol)
   Genes: Eggerthella_lenta_AN51LG.CDS.235 or Eggerthella_lenta_AN51LG.CDS.235_CDS

45. CDP-diacylglycerol synthetase (n-C16:1), EC 2.7.7.41
   CTP + H+ + 1,2-dihexadec-9-enoyl-sn-glycerol 3-phosphate => CDP-1,2-dihexadec-9-enoylglycerol + Diphosphate  (cytosol)
   Genes: Eggerthella_lenta_AN51LG.CDS.1465 or Eggerthella_lenta_AN51LG.CDS.1465_CDS

46. Phosphatidylglycerol synthase (n-C16:1), EC 2.7.8.5
   CDP-1,2-dihexadec-9-enoylglycerol + Glycerol 3-phosphate => CMP + H+ + Phosphatidylglycerophosphate (dihexadec-9-enoyl, n-C16:1)  (cytosol)
   Genes: Eggerthella_lenta_AN51LG.CDS.1030 or Eggerthella_lenta_AN51LG.CDS.15 or Eggerthella_lenta_AN51LG.CDS.1030_CDS or Eggerthella_lenta_AN51LG.CDS.15_CDS

47. Lysophospholipase L1 (2-acylglycerophosphotidate, n-C16:1), EC 3.1.1.5
   1-hexadec-9-enoyl-sn-glycerol 3-phosphate + H2O => Glycerol 3-phosphate + H+ + Hexadecenoate (n-C16:1)  (cytosol)
   Genes: Eggerthella_lenta_AN51LG.CDS.1668_CDS or Eggerthella_lenta_AN51LG.CDS.3173_CDS or Eggerthella_lenta_AN51LG.CDS.3173 or Eggerthella_lenta_AN51LG.CDS.1668

48. glycerol-3-phosphate acyltransferase (C18:0), EC 2.3.1.15
   Glycerol 3-phosphate + Octadecanoyl-ACP (n-C18:0ACP) => 1-octadecanoyl-sn-glycerol 3-phosphate + acyl carrier protein  (cytosol)
   Genes: (Eggerthella_lenta_AN51LG.CDS.231_CDS or Eggerthella_lenta_AN51LG.CDS.231) and (Eggerthella_lenta_AN51LG.CDS.200 or Eggerthella_lenta_AN51LG.CDS.200_CDS)

49. 1-octadecanoyl-sn-glycerol 3-phosphate O-acyltransferase (n-C18:0), EC 2.3.1.51
   1-octadecanoyl-sn-glycerol 3-phosphate + Octadecanoyl-ACP (n-C18:0ACP) => acyl carrier protein + 1,2-dioctadecanoyl-sn-glycerol 3-phosphate  (cytosol)
   Genes: Eggerthella_lenta_AN51LG.CDS.235 or Eggerthella_lenta_AN51LG.CDS.235_CDS

50. Lysophospholipase L1 (2-acylglycerophosphotidate, n-C18:0), EC 3.1.1.5
   1-octadecanoyl-sn-glycerol 3-phosphate + H2O => Glycerol 3-phosphate + H+ + octadecanoate (n-C18:0)  (cytosol)
   Genes: Eggerthella_lenta_AN51LG.CDS.1668_CDS or Eggerthella_lenta_AN51LG.CDS.3173_CDS or Eggerthella_lenta_AN51LG.CDS.3173 or Eggerthella_lenta_AN51LG.CDS.1668

51. glycerol-3-phosphate acyltransferase (C18:1), EC 2.3.1.15
   Glycerol 3-phosphate + cis-octadec-11-enoyl-[acyl-carrier protein] (n-C18:1) => 1-octadec-11-enoyl-sn-glycerol 3-phosphate + acyl carrier protein  (cytosol)
   Genes: (Eggerthella_lenta_AN51LG.CDS.231_CDS or Eggerthella_lenta_AN51LG.CDS.231) and (Eggerthella_lenta_AN51LG.CDS.200_CDS or Eggerthella_lenta_AN51LG.CDS.200)

52. 1-octadec-7-enoyl-sn-glycerol 3-phosphate O-acyltransferase (n-C18:1), EC 2.3.1.51
   1-octadec-11-enoyl-sn-glycerol 3-phosphate + cis-octadec-11-enoyl-[acyl-carrier protein] (n-C18:1) => acyl carrier protein + 1,2-dioctadec-11-enoyl-sn-glycerol 3-phosphate  (cytosol)
   Genes: Eggerthella_lenta_AN51LG.CDS.235_CDS or Eggerthella_lenta_AN51LG.CDS.235

53. CDP-diacylglycerol synthetase (n-C18:1), EC 2.7.7.41
   CTP + H+ + 1,2-dioctadec-11-enoyl-sn-glycerol 3-phosphate => CDP-1,2-dioctadec-11-enoylglycerol + Diphosphate  (cytosol)
   Genes: Eggerthella_lenta_AN51LG.CDS.1465 or Eggerthella_lenta_AN51LG.CDS.1465_CDS

54. Phosphatidylglycerol synthase (n-C18:1), EC 2.7.8.5
   CDP-1,2-dioctadec-11-enoylglycerol + Glycerol 3-phosphate => CMP + H+ + Phosphatidylglycerophosphate (dioctadec-11-enoyl, n-C18:1)  (cytosol)
   Genes: Eggerthella_lenta_AN51LG.CDS.15_CDS or Eggerthella_lenta_AN51LG.CDS.15 or Eggerthella_lenta_AN51LG.CDS.1030 or Eggerthella_lenta_AN51LG.CDS.1030_CDS

55. Lysophospholipase L1 (2-acylglycerophosphotidate, n-C18:1), EC 3.1.1.5
   1-octadec-11-enoyl-sn-glycerol 3-phosphate + H2O => Glycerol 3-phosphate + H+ + octadecenoate (n-C18:1)  (cytosol)
   Genes: Eggerthella_lenta_AN51LG.CDS.3173_CDS or Eggerthella_lenta_AN51LG.CDS.1668 or Eggerthella_lenta_AN51LG.CDS.3173 or Eggerthella_lenta_AN51LG.CDS.1668_CDS

56. anteisopentadecanoyl-glycerol-3-phosphate O-acyltransferase, EC 2.3.1.15
   fa4coa,Anteiso-C15:0 CoA Anteisopentadecanoyl-CoA + Glycerol 3-phosphate + H+ => 1-anteisopentadecanoyl-sn-glycerol 3-phosphate (12-methyl-tetradecanoyl, anteiso-C15) + CoA  (cytosol)
   Genes: (Eggerthella_lenta_AN51LG.CDS.200_CDS or Eggerthella_lenta_AN51LG.CDS.200) and (Eggerthella_lenta_AN51LG.CDS.231 or Eggerthella_lenta_AN51LG.CDS.231_CDS)

57. anteisopentadecanoyl-1-acylglycerol-3-phosphate O-acyltransferase, EC 2.3.1.51
   1-anteisopentadecanoyl-sn-glycerol 3-phosphate (12-methyl-tetradecanoyl, anteiso-C15) + fa4coa,Anteiso-C15:0 CoA Anteisopentadecanoyl-CoA => CoA + H+ + 1,2-dianteisopentadecanoyl-sn-glycerol 3-phosphate (12-methyl-tetradecanoyl, anteiso-C15)  (cytosol)
   Genes: Eggerthella_lenta_AN51LG.CDS.235_CDS or Eggerthella_lenta_AN51LG.CDS.235

58. anteisopentadecanoyl-phosphatidate cytidylyltransferase, EC 2.7.7.41
   CTP + H+ + 1,2-dianteisopentadecanoyl-sn-glycerol 3-phosphate (12-methyl-tetradecanoyl, anteiso-C15) => CDP-1,2-dianteisopentadecanoylglycerol (12-methyl-tetradecanoyl, anteiso-C15) + Diphosphate  (cytosol)
   Genes: Eggerthella_lenta_AN51LG.CDS.1465 or Eggerthella_lenta_AN51LG.CDS.1465_CDS

59. anteisopentadecanoyl-CDPdiacylglycerolsn-glycerol-3-phosphate 3-phosphatidyltransferase, EC 2.7.8.5
   CDP-1,2-dianteisopentadecanoylglycerol (12-methyl-tetradecanoyl, anteiso-C15) + Glycerol 3-phosphate => CMP + H+ + Phosphatidylglycerophosphate (12-methyl-tetradecanoyl, anteiso-C15)  (cytosol)
   Genes: Eggerthella_lenta_AN51LG.CDS.1030_CDS or Eggerthella_lenta_AN51LG.CDS.1030 or Eggerthella_lenta_AN51LG.CDS.15 or Eggerthella_lenta_AN51LG.CDS.15_CDS

60. anteisoheptadecanoyl-glycerol-3-phosphate O-acyltransferase, EC 2.3.1.15
   fa12coa,Anteiso-C17:0 CoA Anteisoheptadecanoyl-CoA + Glycerol 3-phosphate => 1-anteisoheptadecanoyl-sn-glycerol 3-phosphate (14-methyl-hexadecanoyl, anteiso-C17) + CoA  (cytosol)
   Genes: (Eggerthella_lenta_AN51LG.CDS.231 or Eggerthella_lenta_AN51LG.CDS.231_CDS) and (Eggerthella_lenta_AN51LG.CDS.200_CDS or Eggerthella_lenta_AN51LG.CDS.200)

61. anteisoheptadecanoyl-1-acylglycerol-3-phosphate O-acyltransferase, EC 2.3.1.51
   1-anteisoheptadecanoyl-sn-glycerol 3-phosphate (14-methyl-hexadecanoyl, anteiso-C17) + fa12coa,Anteiso-C17:0 CoA Anteisoheptadecanoyl-CoA => CoA + 1,2-dianteisoheptadecanoyl-sn-glycerol 3-phosphate (14-methyl-hexadecanoyl, anteiso-C17)  (cytosol)
   Genes: Eggerthella_lenta_AN51LG.CDS.235 or Eggerthella_lenta_AN51LG.CDS.235_CDS

62. anteisoheptadecanoyl-phosphatidate cytidylyltransferase, EC 2.7.7.41
   CTP + H+ + 1,2-dianteisoheptadecanoyl-sn-glycerol 3-phosphate (14-methyl-hexadecanoyl, anteiso-C17) => CDP-1,2-dianteisoheptadecanoylglycerol (14-methyl-hexadecanoyl, anteiso-C17) + Diphosphate  (cytosol)
   Genes: Eggerthella_lenta_AN51LG.CDS.1465_CDS or Eggerthella_lenta_AN51LG.CDS.1465

63. anteisoheptadecanoyl-CDPdiacylglycerolsn-glycerol-3-phosphate 3-phosphatidyltransferase, EC 2.7.8.5
   CDP-1,2-dianteisoheptadecanoylglycerol (14-methyl-hexadecanoyl, anteiso-C17) + Glycerol 3-phosphate => CMP + H+ + Phosphatidylglycerophosphate (14-methyl-hexadecanoyl, anteiso-C17)  (cytosol)
   Genes: Eggerthella_lenta_AN51LG.CDS.15_CDS or Eggerthella_lenta_AN51LG.CDS.1030_CDS or Eggerthella_lenta_AN51LG.CDS.1030 or Eggerthella_lenta_AN51LG.CDS.15

64. anteisoheptadecanoyl-Phosphatidylglycerophosphate phosphohydrolase, EC 3.1.3.27
   H2O + Phosphatidylglycerophosphate (14-methyl-hexadecanoyl, anteiso-C17) => Phosphatidylglycerol (14-methyl-hexadecanoyl, anteiso-C17) + phosphate  (cytosol)

65. anteisoheptadecanoyl-CDPdiacylglycerol-serine O-phosphatidyltransferase, EC 2.7.8.8
   CDP-1,2-dianteisoheptadecanoylglycerol (14-methyl-hexadecanoyl, anteiso-C17) + L-serine => CMP + H+ + Phosphatidylserine (14-methyl-hexadecanoyl, anteiso-C17)  (cytosol)

66. anteisoheptadecanoyl-phosphatidylserine decarboxylase, EC 4.1.1.65
   H+ + Phosphatidylserine (14-methyl-hexadecanoyl, anteiso-C17) => CO2 + Phosphatidylethanolamine (14-methyl-hexadecanoyl, anteiso-C17)  (cytosol)

67. isotetradecanoyl-glycerol-3-phosphate O-acyltransferase, EC 2.3.1.15
   Glycerol 3-phosphate + H+ + fa1coa,Iso-C14:0 CoA Isotetradecanoyl-CoA => 1-isotetradecanoyl-sn-glycerol 3-phosphate (12-methyl-tridecanoyl, iso-C14) + CoA  (cytosol)
   Genes: (Eggerthella_lenta_AN51LG.CDS.200_CDS or Eggerthella_lenta_AN51LG.CDS.200) and (Eggerthella_lenta_AN51LG.CDS.231_CDS or Eggerthella_lenta_AN51LG.CDS.231)

68. isotetradecanoyl-1-acylglycerol-3-phosphate O-acyltransferase, EC 2.3.1.51
   1-isotetradecanoyl-sn-glycerol 3-phosphate (12-methyl-tridecanoyl, iso-C14) + fa1coa,Iso-C14:0 CoA Isotetradecanoyl-CoA => CoA + H+ + 1,2-diisotetradecanoyl-sn-glycerol 3-phosphate (12-methyl-tridecanoyl, iso-C14)  (cytosol)
   Genes: Eggerthella_lenta_AN51LG.CDS.235_CDS or Eggerthella_lenta_AN51LG.CDS.235

69. isotetradecanoyl-phosphatidate cytidylyltransferase, EC 2.7.7.41
   CTP + H+ + 1,2-diisotetradecanoyl-sn-glycerol 3-phosphate (12-methyl-tridecanoyl, iso-C14) => CDP-1,2-diisotetradecanoylglycerol (12-methyl-tridecanoyl, iso-C14) + Diphosphate  (cytosol)
   Genes: Eggerthella_lenta_AN51LG.CDS.1465_CDS or Eggerthella_lenta_AN51LG.CDS.1465

70. isotetradecanoyl-CDPdiacylglycerolsn-glycerol-3-phosphate 3-phosphatidyltransferase, EC 2.7.8.5
   CDP-1,2-diisotetradecanoylglycerol (12-methyl-tridecanoyl, iso-C14) + Glycerol 3-phosphate => CMP + H+ + Phosphatidylglycerophosphate (12-methyltridecanoyl, iso-C14)  (cytosol)
   Genes: Eggerthella_lenta_AN51LG.CDS.1030_CDS or Eggerthella_lenta_AN51LG.CDS.15 or Eggerthella_lenta_AN51LG.CDS.1030 or Eggerthella_lenta_AN51LG.CDS.15_CDS

71. isopentadecanoyl-glycerol-3-phosphate O-acyltransferase, EC 2.3.1.15
   Glycerol 3-phosphate + H+ + fa3coa,Iso-C15:0 CoA Isopentadecanoyl-CoA => 1-isopentadecanoyl-sn-glycerol 3-phosphate (13-methyl-tetradecanoyl, iso-C15) + CoA  (cytosol)
   Genes: (Eggerthella_lenta_AN51LG.CDS.231 or Eggerthella_lenta_AN51LG.CDS.231_CDS) and (Eggerthella_lenta_AN51LG.CDS.200 or Eggerthella_lenta_AN51LG.CDS.200_CDS)

72. isopentadecanoyl-1-acylglycerol-3-phosphate O-acyltransferase, EC 2.3.1.51
   1-isopentadecanoyl-sn-glycerol 3-phosphate (13-methyl-tetradecanoyl, iso-C15) + fa3coa,Iso-C15:0 CoA Isopentadecanoyl-CoA => CoA + H+ + 1,2-diisopentadecanoyl-sn-glycerol 3-phosphate (13-methyl-tetradecanoyl, iso-C15)  (cytosol)
   Genes: Eggerthella_lenta_AN51LG.CDS.235 or Eggerthella_lenta_AN51LG.CDS.235_CDS

73. isopentadecanoyl-phosphatidate cytidylyltransferase, EC 2.7.7.41
   CTP + H+ + 1,2-diisopentadecanoyl-sn-glycerol 3-phosphate (13-methyl-tetradecanoyl, iso-C15) => CDP-1,2-diisopentadecanoylglycerol (13-methyl-tetradecanoyl, iso-C15) + Diphosphate  (cytosol)
   Genes: Eggerthella_lenta_AN51LG.CDS.1465 or Eggerthella_lenta_AN51LG.CDS.1465_CDS

74. isopentadecanoyl-CDPdiacylglycerolsn-glycerol-3-phosphate 3-phosphatidyltransferase, EC 2.7.8.5
   CDP-1,2-diisopentadecanoylglycerol (13-methyl-tetradecanoyl, iso-C15) + Glycerol 3-phosphate => CMP + H+ + Phosphatidylglycerophosphate (13-methyltetradecanoyl, iso-C15)  (cytosol)
   Genes: Eggerthella_lenta_AN51LG.CDS.15_CDS or Eggerthella_lenta_AN51LG.CDS.1030_CDS or Eggerthella_lenta_AN51LG.CDS.15 or Eggerthella_lenta_AN51LG.CDS.1030

75. isohexadecanoyl-glycerol-3-phosphate O-acyltransferase, EC 2.3.1.15
   Glycerol 3-phosphate + H+ + fa6coa,Iso-C16:0 CoA Isohexadecanoyl-CoA => 1-isohexadecanoyl-sn-glycerol 3-phosphate (14-methyl-pentadecanoyl, iso-C16) + CoA  (cytosol)
   Genes: (Eggerthella_lenta_AN51LG.CDS.200_CDS or Eggerthella_lenta_AN51LG.CDS.200) and (Eggerthella_lenta_AN51LG.CDS.231_CDS or Eggerthella_lenta_AN51LG.CDS.231)